Ommochrome biosynthesis in Hermetia illucens

Class: Pigment biosynthesis. Proteins placed by automatic annotation (unreviewed entries).

Member: tryptophan 2,3-dioxygenase (EC 1.13.11.11). Genes: HERILL_LOCUS910 (A0A7R8UB83)
  L-tryptophan + O2 = N-formyl-L-kynurenine [RHEA:24536]
